Orrella marina HZ20
===================

Carbohydrate-active enzymes of this genome, by CAZy family (locus or protein name [GenBank protein]).
Taxonomy ID: 2163011
Lineage: cellular organisms; Bacteria; Pseudomonadati; Pseudomonadota; Betaproteobacteria; Burkholderiales; Alcaligenaceae; Orrella
Glycoside Hydrolases (GH) in 10 proteins; GlycosylTransferases (GT) in 45 proteins; Polysaccharide Lyases (PL) in 1 proteins; Carbohydrate Esterases (CE) in 3 proteins; Carbohydrate-Binding Modules (CBM) in 2 proteins

GH3
  DBV39_07350 [AWB35700.1]
GH8
  DBV39_15080 [AWB34830.1]
GH18
  DBV39_04455 [AWB33090.1]
GH23
  DBV39_13480 [AWB34556.1]
  DBV39_08145 [AWB33676.1]
GH23+CBM50+CBM50
  DBV39_19110 [AWB35935.1]
GH31
  DBV39_11590 [AWB34241.1]
GH102
  DBV39_13320 [AWB35816.1]
GHnc
  DBV39_13190 [AWB34508.1]
  DBV39_05410 (MltG) [AWB33238.1]
GT2
  DBV39_13780 (fragment) [AWB34604.1]
  DBV39_15095 (BcsA) [AWB34833.1]
  DBV39_18045 [AWB35325.1]
  DBV39_13785 (fragment) [AWB34605.1]
  DBV39_04275 (fragment) [AWB33064.1]
  DBV39_04380 [AWB33078.1]
  DBV39_04270 (fragment) [AWB33063.1]
  DBV39_06430 [AWB33401.1]
  DBV39_01305 [AWB32576.1]
  DBV39_04080 [AWB33032.1]
  DBV39_03970 [AWB33012.1]
  DBV39_12115 [AWB34327.1]
  DBV39_04060 [AWB33028.1]
GT2+GT4
  DBV39_01300 [AWB32575.1]
GT4
  DBV39_03035 [AWB35599.1]
  DBV39_16175 [AWB35012.1]
  DBV39_16145 [AWB35007.1]
  DBV39_16140 (fragment) [AWB35006.1]
  DBV39_16125 [AWB35004.1]
  DBV39_16180 [AWB35013.1]
  DBV39_16135 (fragment) [AWB35005.1]
  DBV39_01150 (fragment) [AWB32552.1]
  DBV39_12130 [AWB34329.1]
  DBV39_04035 [AWB33025.1]
  DBV39_01285 (fragment) [AWB32573.1]
  DBV39_04065 [AWB33029.1]
GT4+GT4
  DBV39_09380 [AWB33885.1]
GT4+GT4+GT4
  DBV39_01240 [AWB32564.1]
GT9
  DBV39_18040 [AWB35324.1]
  DBV39_13720 (WaaC) [AWB34596.1]
  DBV39_18425 [AWB35390.1]
  DBV39_01650 [AWB32630.1]
  DBV39_01665 [AWB32633.1]
GT19
  DBV39_05360 (LpxB) [AWB33230.1]
GT28
  DBV39_11790 (MurG) [AWB34276.1]
GT30
  DBV39_13715 [AWB34595.1]
GT41
  DBV39_10675 (fragment) [AWB34098.1]
GT51
  DBV39_13955 [AWB34635.1]
  DBV39_07505 [AWB35704.1]
GT104
  DBV39_09190 (EarP) [AWB33853.1]
GT107+GT107
  DBV39_01190 [AWB35556.1]
GT119
  DBV39_16570 [AWB35077.1]
GT121
  DBV39_01655 [AWB32631.1]
GTnc
  DBV39_01290 [AWB35558.1]
PLnc
  DBV39_01265 (fragment) [AWB32569.1]
CE4
  DBV39_18020 [AWB35320.1]
  DBV39_04695 (PuuE) [AWB33127.1]
CE11
  DBV39_11760 [AWB34271.1]
CBM50
  DBV39_05800 [AWB35670.1]